# SELP
Organism: Bos taurus
Protein name: P-selectin

Ligands in cell-cell communication lists:
- CD24: listed by ConnectomeDB2025; inferred from the human pair; PMID 20351695, 9129046, 9048906
- CD34: listed by ConnectomeDB2025; inferred from the human pair; PMID 29296932
- PODXL2: listed by ConnectomeDB2025; inferred from the human pair; PMID 18606703
- SELPLG: listed by ConnectomeDB2025; inferred from the human pair; PMID 10713099, 22996336, 9128259
- SERPING1: listed by ConnectomeDB2025; inferred from the human pair; PMID 14568956
- VCAN (Versican core protein): listed by ConnectomeDB2025; inferred from the human pair; PMID 10950950
- VWF (von Willebrand factor (Fragment)): listed by ConnectomeDB2025; inferred from the human pair; PMID 16418330